A KEGG organism pathway
Organism: Mesorhizobium huakuii (Prokaryotes > Bacteria > Alphaproteobacteria > Mesorhizobium)
Projected from a reference pathway through KEGG orthologs, so not all of it need apply to this organism.

## Interactions and regulation (reference wiring, genes placed by orthology)
MCHK_0049 [bjaI] is linked to MCHK_0048 [bjaR1]/MCHK_10630 [bjaR1]/MCHK_8260 [bjaR1] via N-(4-Coumaroyl)-L-homoserine lactone.
MCHK_0048 [bjaR1]/MCHK_10630 [bjaR1]/MCHK_8260 [bjaR1] induces expression of MCHK_0049 [bjaI].
MCHK_1343 [crp]/MCHK_2194 [crp] induces expression of MCHK_4740 [zur].

## Genes
hfq (MCHK_2180): RNA chaperone Hfq [K03666]
MCHK_2509: 3-deoxy-7-phosphoheptulonate synthase class II [K01626; EC 2.5.1.54]
MCHK_6064: 3-deoxy-7-phosphoheptulonate synthase [K01626; EC 2.5.1.54]
MCHK_3038: PhzF family phenazine biosynthesis isomerase [K06998; EC 5.3.3.17]
MCHK_4618: response regulator [K07667]
MCHK_0049: GNAT family N-acetyltransferase [K18096; EC 2.3.1.228, 2.3.1.229, 2.3.1.-]
MCHK_0048: LuxR family transcriptional regulator [K18098]
MCHK_10630: autoinducer-binding protein [K18098]
MCHK_8260: autoinducer-binding protein [K18098]
MCHK_0306: extracellular solute-binding protein [K02055]
MCHK_0703: extracellular solute-binding protein [K02055]
MCHK_10850: extracellular solute-binding protein [K02055]
MCHK_1135: extracellular solute-binding protein [K02055]
MCHK_12975: extracellular solute-binding protein [K02055]
MCHK_1762: extracellular solute-binding protein [K02055]
MCHK_3630: extracellular solute-binding protein [K02055]
MCHK_4475: extracellular solute-binding protein [K02055]
MCHK_4576: extracellular solute-binding protein [K02055]
MCHK_5881: extracellular solute-binding protein [K02055]
MCHK_6413: extracellular solute-binding protein [K02055]
MCHK_0303: ABC transporter permease subunit [K02053]
MCHK_1137: ABC transporter permease subunit [K02053]
MCHK_12985: ABC transporter permease subunit [K02053]
MCHK_1760: ABC transporter permease subunit [K02053]
MCHK_3632: ABC transporter permease subunit [K02053]
MCHK_4473: ABC transporter permease subunit [K02053]
MCHK_4574: ABC transporter permease subunit [K02053]
MCHK_5878: ABC transporter permease subunit [K02053]
MCHK_6416: ABC transporter permease subunit [K02053]
MCHK_0302: ABC transporter permease subunit [K02054]
MCHK_1136: ABC transporter permease subunit [K02054]
MCHK_12980: ABC transporter permease subunit [K02054]
MCHK_1761: ABC transporter permease subunit [K02054]
MCHK_3631: ABC transporter permease subunit [K02054]
MCHK_4474: ABC transporter permease subunit [K02054]
MCHK_4575: ABC transporter permease subunit [K02054]
MCHK_5879: ABC transporter permease subunit [K02054]
MCHK_6415: ABC transporter permease subunit [K02054]
MCHK_0301: ATP-binding cassette domain-containing protein [K02052]
MCHK_1134: ATP-binding cassette domain-containing protein [K02052]
MCHK_1763: ATP-binding cassette domain-containing protein [K02052]
potA (MCHK_3629): polyamine ABC transporter ATP-binding protein [K02052]
potA (MCHK_4472): polyamine ABC transporter ATP-binding protein [K02052]
potA (MCHK_4573): polyamine ABC transporter ATP-binding protein [K02052]
potA (MCHK_5880): polyamine ABC transporter ATP-binding protein [K02052]
MCHK_6414: ATP-binding cassette domain-containing protein [K02052]
MCHK_0294: ABC transporter substrate-binding protein [K01999]
MCHK_0323: ABC transporter substrate-binding protein [K01999]
MCHK_0698: ABC transporter substrate-binding protein [K01999]
MCHK_0715: ABC transporter substrate-binding protein [K01999]
MCHK_1171: ABC transporter substrate-binding protein [K01999]
MCHK_1890: ABC transporter substrate-binding protein [K01999]
MCHK_5281: ABC transporter substrate-binding protein [K01999]
MCHK_5869: ABC transporter substrate-binding protein [K01999]
MCHK_5958: ABC transporter substrate-binding protein [K01999]
MCHK_6270: ABC transporter substrate-binding protein [K01999]
MCHK_0297: branched-chain amino acid ABC transporter permease [K01997]
MCHK_0325: branched-chain amino acid ABC transporter permease [K01997]
MCHK_0690: branched-chain amino acid ABC transporter permease [K01997]
MCHK_0712: branched-chain amino acid ABC transporter permease [K01997]
MCHK_5286: branched-chain amino acid ABC transporter permease [K01997]
MCHK_5872: branched-chain amino acid ABC transporter permease [K01997]
MCHK_5957: branched-chain amino acid ABC transporter permease [K01997]
MCHK_6222: branched-chain amino acid ABC transporter permease [K01997]
MCHK_6268: branched-chain amino acid ABC transporter permease [K01997]
MCHK_0298: branched-chain amino acid ABC transporter permease [K01998]
MCHK_0324: branched-chain amino acid ABC transporter permease [K01998]
MCHK_0689: branched-chain amino acid ABC transporter permease [K01998]
MCHK_0711: branched-chain amino acid ABC transporter permease [K01998]
livM (MCHK_5285): high-affinity branched-chain amino acid ABC transporter permease LivM [K01998]
MCHK_5873: branched-chain amino acid ABC transporter permease [K01998]
MCHK_5956: branched-chain amino acid ABC transporter permease [K01998]
MCHK_6269: branched-chain amino acid ABC transporter permease [K01998]
MCHK_0295: ATP-binding cassette domain-containing protein [K01995]
MCHK_0327: ATP-binding cassette domain-containing protein [K01995]
MCHK_0692: ATP-binding cassette domain-containing protein [K01995]
MCHK_0714: ATP-binding cassette domain-containing protein [K01995]
MCHK_5284: ATP-binding cassette domain-containing protein [K01995]
MCHK_5870: ATP-binding cassette domain-containing protein [K01995]
MCHK_5955: ATP-binding cassette domain-containing protein [K01995]
MCHK_6267: ATP-binding cassette domain-containing protein [K01995]
MCHK_0296: ATP-binding cassette domain-containing protein [K01996]
MCHK_0326: ATP-binding cassette domain-containing protein [K01996]
MCHK_0691: ATP-binding cassette domain-containing protein [K01996]
MCHK_0713: ATP-binding cassette domain-containing protein [K01996]
MCHK_5283: ATP-binding cassette domain-containing protein [K01996]
MCHK_5871: ATP-binding cassette domain-containing protein [K01996]
MCHK_5954: ATP-binding cassette domain-containing protein [K01996]
MCHK_6271: ATP-binding cassette domain-containing protein [K01996]
MCHK_6444: long-chain-fatty-acid--CoA ligase [K01897; EC 6.2.1.3]
MCHK_1343: cyclic nucleotide-binding domain-containing protein [K10914]
MCHK_2194: cyclic nucleotide-binding domain-containing protein [K10914]
MCHK_4740: transcriptional repressor [K09823]
ribD (MCHK_1720): bifunctional diaminohydroxyphosphoribosylaminopyrimidine deaminase/5-amino-6-(5-phosphoribosylamino)uracil reductase RibD [K11752; EC 3.5.4.26, 1.1.1.193]
MCHK_2419: EamA-like transporter family protein [K09936]
MCHK_1060: peptide ABC transporter substrate-binding protein [K15580]
MCHK_1061: ABC transporter permease subunit [K15581]
MCHK_1062: ABC transporter permease subunit [K15582]
MCHK_1063: dipeptide ABC transporter ATP-binding protein [K10823, K15583]
MCHK_0259: ABC transporter substrate-binding protein [K02035]
MCHK_0599: diguanylate cyclase [K02035]
MCHK_0760: ABC transporter substrate-binding protein [K02035]
MCHK_0850: peptide ABC transporter substrate-binding protein [K02035]
MCHK_0859: peptide ABC transporter substrate-binding protein [K02035]
MCHK_1599: diguanylate cyclase [K02035]
MCHK_2237: ABC transporter substrate-binding protein [K02035]
MCHK_2306: ABC transporter substrate-binding protein [K02035]
MCHK_2834: ABC transporter substrate-binding protein [K02035]
MCHK_3263: diguanylate cyclase [K02035]
MCHK_4814: ABC transporter substrate-binding protein [K02035]
MCHK_5699: diguanylate cyclase [K02035]
MCHK_6176: twin-arginine translocation signal domain-containing protein [K02035]
MCHK_6180: twin-arginine translocation signal domain-containing protein [K02035]
MCHK_6510: ABC transporter substrate-binding protein [K02035]
MCHK_0258: ABC transporter permease subunit [K02033]
MCHK_0759: ABC transporter permease subunit [K02033]
MCHK_0858: ABC transporter permease subunit [K02033]
MCHK_2305: ABC transporter permease subunit [K02033]
MCHK_2835: ABC transporter permease subunit [K02033]
MCHK_3262: ABC transporter permease subunit [K02033]
MCHK_4815: ABC transporter permease subunit [K02033]
MCHK_6179: ABC transporter permease subunit [K02033]
MCHK_6511: ABC transporter permease subunit [K02033]
MCHK_0257: ABC transporter permease subunit [K02034]
MCHK_0758: ABC transporter permease subunit [K02034]
MCHK_0857: ABC transporter permease subunit [K02034]
MCHK_2304: ABC transporter permease subunit [K02034]
MCHK_2836: ABC transporter permease subunit [K02034]
MCHK_3261: ABC transporter permease subunit [K02034]
MCHK_4816: ABC transporter permease subunit [K02034]
MCHK_6178: ABC transporter permease subunit [K02034]
MCHK_6512: ABC transporter permease subunit [K02034]
MCHK_0256: dipeptide ABC transporter ATP-binding protein [K02031]
MCHK_0757: dipeptide ABC transporter ATP-binding protein [K02031]
MCHK_0856: dipeptide ABC transporter ATP-binding protein [K02031]
MCHK_2303: ATP-binding cassette domain-containing protein [K02031]
MCHK_2837: dipeptide ABC transporter ATP-binding protein [K02031]
MCHK_3260: dipeptide ABC transporter ATP-binding protein [K02031]
MCHK_4817: ATP-binding cassette domain-containing protein [K02031]
MCHK_6177: ATP-binding cassette domain-containing protein [K02031]
MCHK_6513: ATP-binding cassette domain-containing protein [K02031]
MCHK_2302: dipeptide ABC transporter ATP-binding protein [K02032]
MCHK_4818: ATP-binding cassette domain-containing protein [K02032]
MCHK_6514: ATP-binding cassette domain-containing protein [K02032]
MCHK_4824: tagatose-bisphosphate aldolase [K01635; EC 4.1.2.40]
yidC (MCHK_5891): membrane protein insertase YidC [K03217]
MCHK_2718: protein translocase subunit SecDF [K12257]
secE (MCHK_2067): preprotein translocase subunit SecE [K03073]
secG (MCHK_2314): preprotein translocase subunit SecG [K03075]
secY (MCHK_2103): preprotein translocase subunit SecY [K03076]
yajC (MCHK_2719): preprotein translocase subunit YajC [K03210]
secA (MCHK_4873): preprotein translocase subunit SecA [K03070; EC 7.4.2.8]
ftsY (MCHK_08720): signal recognition particle-docking protein FtsY [K03110]
secB (MCHK_5700): protein-export chaperone SecB [K03071]
MCHK_12550: signal recognition particle protein [K03106; EC 3.6.5.4]
MCHK_5572: signal recognition particle protein [K03106; EC 3.6.5.4]

This pathway is Quorum sensing - Mesorhizobium huakuii.
KEGG pathway mhua02024
Class: Cellular Processes > Cellular community - prokaryotes
